Carotenoid biosynthesis - Aggregatimonas sangjinii
KEGG pathway asag00906
Organism: Aggregatimonas sangjinii (Prokaryotes > Bacteria > Bacteroidota > Aggregatimonas)
The steps and any description are KEGG's general ones. This genome's genes are matched to them by orthology.
Class: Metabolism > Metabolism of terpenoids and polyketides

[Lycopene biosynthesis, geranylgeranyl-PP => lycopene (module M00097, complete in this genome)]
Step 1: Geranylgeranyl diphosphate => Prephytoene diphosphate. 2 Geranylgeranyl diphosphate <=> Diphosphate + Prephytoene diphosphate (R02065, EC 2.5.1.32). Catalysed by 15-cis-phytoene synthase: FGM00_11465.
Step 2: Prephytoene diphosphate => 15-cis-Phytoene. Prephytoene diphosphate <=> Diphosphate + 15-cis-Phytoene (R04218, EC 2.5.1.32). Catalysed by 15-cis-phytoene synthase: FGM00_11465.
Step 3: 15-cis-Phytoene => 15,9'-dicis-Phytofluene. Reaction R09653. No gene is listed for this step.
Step 4: 15,9'-dicis-Phytofluene => 9,15,9'-tricis-zeta-Carotene. Reaction R09654. No gene is listed for this step.
Step 5: 9,15,9'-tricis-zeta-Carotene => 9,9'-dicis-zeta-Carotene. Reaction R09655. No gene is listed for this step.
Step 6: 9,9'-dicis-zeta-Carotene => 7,9,9'-tricis-Neurosporene. Reaction R09656. No gene is listed for this step.
Step 7: 7,9,9'-tricis-Neurosporene => 7,9,7',9'-tetracis-Lycopene. Reaction R09658. No gene is listed for this step.
Step 8: 7,9,7',9'-tetracis-Lycopene => Lycopene. Reaction R07512. No gene is listed for this step.
Step 9: From the product of step 2: 15-cis-Phytoene => all-trans-Phytofluene. 15-cis-Phytoene + Acceptor <=> all-trans-Phytofluene + Reduced acceptor (R09692, EC 1.3.99.28, 1.3.99.29, 1.3.99.31). Catalysed by phytoene desaturase: crtI (FGM00_11460).
Step 10: all-trans-Phytofluene => all-trans-zeta-Carotene. all-trans-Phytofluene + Acceptor <=> all-trans-zeta-Carotene + Reduced acceptor (R04787, EC 1.3.99.28, 1.3.99.29, 1.3.99.31). Catalysed by phytoene desaturase: crtI.
Step 11: all-trans-zeta-Carotene => all-trans-Neurosporene. all-trans-zeta-Carotene + Reduced acceptor + Oxygen <=> all-trans-Neurosporene + 2 H2O + Acceptor (R04798, EC 1.3.99.26, 1.3.99.28, 1.3.99.31). Catalysed by phytoene desaturase: crtI.
Step 12: all-trans-Neurosporene => Lycopene. all-trans-Neurosporene + Reduced acceptor + Oxygen <=> Lycopene + Acceptor + 2 H2O (R04800, EC 1.3.99.26, 1.3.99.31). Catalysed by phytoene desaturase: crtI.

[Zeaxanthin biosynthesis, lycopene => beta-carotene => zeaxanthin (module M01045, complete in this genome)]
Step 1: Lycopene <=> gamma-Carotene (R05341, EC 5.5.1.19). Catalysed by lycopene beta-cyclase: FGM00_16725.
Step 2: gamma-Carotene <=> beta-Carotene (R03824, EC 5.5.1.19). Catalysed by lycopene beta-cyclase: FGM00_16725.
Step 3: beta-Carotene => beta-Cryptoxanthin. beta-Carotene + 2 Reduced ferredoxin + H+ + Oxygen <=> beta-Cryptoxanthin + 2 Oxidized ferredoxin + H2O (R07558, EC 1.14.15.24). Catalysed by beta-carotene 3-hydroxylase: FGM00_11470.
Step 4: beta-Cryptoxanthin => Zeaxanthin. beta-Cryptoxanthin + 2 Reduced ferredoxin + H+ + Oxygen <=> Zeaxanthin + 2 Oxidized ferredoxin + H2O (R07559, EC 1.14.15.24). Catalysed by beta-carotene 3-hydroxylase: FGM00_11470.

[Lutein biosynthesis, plants, lycopene => lutein (module M01040, partly present)]
Step 1: Lycopene => delta-Carotene. Reaction R06963. No gene is listed for this step.
Step 2: delta-Carotene <=> alpha-Carotene (R06962, EC 5.5.1.19). Catalysed by lycopene beta-cyclase: FGM00_16725.
Step 3: alpha-Carotene => Zeinoxanthin. alpha-Carotene + 2 Reduced ferredoxin + H+ + Oxygen <=> Zeinoxanthin + 2 Oxidized ferredoxin + H2O (R07530, EC 1.14.15.24). Catalysed by beta-carotene 3-hydroxylase: FGM00_11470.
Step 4: Zeinoxanthin => Lutein. Reaction R07531. No gene is listed for this step.

[Further reactions]
* 4,4'-Diaponeurosporen-4-al => 4,4'-Diaponeurosporenic acid. 4,4'-Diaponeurosporen-4-al + Reduced acceptor + Oxygen <=> 4,4'-Diaponeurosporenic acid + Acceptor + H2O (R09728, EC 1.2.99.-). Catalysed by diapolycopene oxygenase: crtI (FGM00_06240).
* Canthaxanthin => Phoenicoxanthin. Canthaxanthin + 2 Reduced ferredoxin + H+ + Oxygen <=> Phoenicoxanthin + 2 Oxidized ferredoxin + H2O (R07568, EC 1.14.15.24). Catalysed by beta-carotene 3-hydroxylase: FGM00_11470.
* Phoenicoxanthin => Astaxanthin. Phoenicoxanthin + 2 Reduced ferredoxin + H+ + Oxygen <=> Astaxanthin + 2 Oxidized ferredoxin + H2O (R07572, EC 1.14.15.24). Catalysed by beta-carotene 3-hydroxylase: FGM00_11470.
* Prephytoene diphosphate => 15-cis-Phytoene. Prephytoene diphosphate <=> all-trans-Phytoene + Diphosphate (R07270, EC 2.5.1.32). Catalysed by 15-cis-phytoene synthase: FGM00_11465.
* all-trans-Neurosporene <=> beta-Zeacarotene (R04801, EC 5.5.1.19). Catalysed by lycopene beta-cyclase: FGM00_16725.
* beta-Zeacarotene <=> 7,8-Dihydro-beta-carotene (R07856, EC 5.5.1.19). Catalysed by lycopene beta-cyclase: FGM00_16725.
* 4,4'-Diaponeurosporene => 4,4'-Diaponeurosporenic acid. 4,4'-Diaponeurosporene + 3 Reduced acceptor + 3 Oxygen <=> 4,4'-Diaponeurosporenic acid + 3 Acceptor + 4 H2O (R07654). Catalysed by diapolycopene oxygenase: crtI.
* 4,4'-Diapolycopene => 4,4'-Diapolycopenedial. 4,4'-Diapolycopene + 4 Reduced acceptor + 4 Oxygen <=> 4,4'-Diapolycopenedial + 4 Acceptor + 6 H2O (R09671, EC 1.14.99.44). Catalysed by diapolycopene oxygenase: crtI.
* alpha-Cryptoxanthin => Lutein. alpha-Cryptoxanthin + 2 Reduced ferredoxin + H+ + Oxygen <=> Lutein + 2 Oxidized ferredoxin + H2O (R07851, EC 1.14.15.24). Catalysed by beta-carotene 3-hydroxylase: FGM00_11470.
* Echinenone => 3'-Hydroxyechinenone. Echinenone + 2 Reduced ferredoxin + H+ + Oxygen <=> 3'-Hydroxyechinenone + 2 Oxidized ferredoxin + H2O (R07561, EC 1.14.15.24). Catalysed by beta-carotene 3-hydroxylase: FGM00_11470.
* 3'-Hydroxyechinenone => Adonixanthin. 3'-Hydroxyechinenone + 2 Reduced ferredoxin + H+ + Oxygen <=> Adonixanthin + 2 Oxidized ferredoxin + H2O (R07569, EC 1.14.15.24). Catalysed by beta-carotene 3-hydroxylase: FGM00_11470.
* Echinenone => 3-Hydroxyechinenone. Echinenone + 2 Reduced ferredoxin + H+ + Oxygen <=> 3-Hydroxyechinenone + 2 Oxidized ferredoxin + H2O (R07562, EC 1.14.15.24). Catalysed by beta-carotene 3-hydroxylase: FGM00_11470.
* 3-Hydroxyechinenone => Adonixanthin. 3-Hydroxyechinenone + 2 Reduced ferredoxin + H+ + Oxygen <=> Adonixanthin + 2 Oxidized ferredoxin + H2O (R07570, EC 1.14.15.24). Catalysed by beta-carotene 3-hydroxylase: FGM00_11470.

[Modules complete in this genome]
* Lycopene biosynthesis, geranylgeranyl-PP => lycopene (M00097)
* Zeaxanthin biosynthesis, lycopene => beta-carotene => zeaxanthin (M01045)
